# RNA processing > pre-mRNA splicing > U2-type-intron-specific major spliceosome > U4/U6 U5 small nuclear ribonucleoprotein particle (snRNP)

Organism: Citrus clementina
Source: MapMan bin assignment (PLAZA 5.0)

RNA processing > pre-mRNA splicing > U2-type-intron-specific major spliceosome > U4/U6 U5 small nuclear ribonucleoprotein particle (snRNP) > protein factor (snRNP27) (1):
LOC18056004

RNA processing > pre-mRNA splicing > U2-type-intron-specific major spliceosome > U4/U6 U5 small nuclear ribonucleoprotein particle (snRNP) > protein factor (SNU23) (1):
LOC18042384

RNA processing > pre-mRNA splicing > U2-type-intron-specific major spliceosome > U4/U6 U5 small nuclear ribonucleoprotein particle (snRNP) > protein factor (PRPF3) (1):
- LOC18043496 (protein RDM16)

RNA processing > pre-mRNA splicing > U2-type-intron-specific major spliceosome > U4/U6 U5 small nuclear ribonucleoprotein particle (snRNP) > protein factor (USP39) (1):
LOC18031785

Identifier: 16.2.1.5
Parent bin: RNA processing > pre-mRNA splicing > U2-type-intron-specific major spliceosome
Child terms with annotated genes: RNA processing > pre-mRNA splicing > U2-type-intron-specific major spliceosome > U4/U6 U5 small nuclear ribonucleoprotein particle (snRNP) > protein factor (snRNP27) (1); RNA processing > pre-mRNA splicing > U2-type-intron-specific major spliceosome > U4/U6 U5 small nuclear ribonucleoprotein particle (snRNP) > protein factor (SNU23) (1); RNA processing > pre-mRNA splicing > U2-type-intron-specific major spliceosome > U4/U6 U5 small nuclear ribonucleoprotein particle (snRNP) > protein factor (PRPF3) (1); RNA processing > pre-mRNA splicing > U2-type-intron-specific major spliceosome > U4/U6 U5 small nuclear ribonucleoprotein particle (snRNP) > protein factor (USP39) (1)
